# DNA damage response > DNA repair polymerase activities > DNA polymerase lambda (POLL)

Organism: Prasinoderma coloniale
Source: MapMan bin assignment (PLAZA 5.0)

Genes assigned to this bin (2):
- PRCOL_00003765
- PRCOL_00003580

Identifier: 14.2.4
Parent bin: DNA damage response > DNA repair polymerase activities
